Hydroxycinnamic acid serotonin amides biosynthesis

Organism: Camelina sativa
Source: Plant Reactome R-CST-1119344; GO: obsolete serotonin biosynthetic process from L-tryptophan (GO:0006587)

Inferred computationally, by protein orthology, from the curated rice pathway; names of forms and residue numbers follow that pathway's proteins.

Part of: Secondary metabolism

Steps:

Step 1: Aromatic-L-amino-acid decarboxylase
Equation: L-Trp → CO2 + tryptamine
Takes place in: cytosol
Catalyst: Homologues of Tryptophan decarboxylase (LOC_OS07G25590.1), aromatic-L-amino-acid decarboxylase activity (EC 4.1.1.28)
Where:
  L-Trp = L-tryptophan zwitterion
  Homologues of Tryptophan decarboxylase (LOC_OS07G25590.1) = any of Csa11g014940, LOC104730467, LOC104701856, LOC104747835, LOC104710884, LOC104766803, LOC104717329, LOC104750587, Csa15g082810, Csa19g048480
Leads on, in another pathway, to: Strictosidine synthase (in Secologanin and strictosidine biosynthesis); tryptamine+H2O+O2->ammonia+indole acetaldehyde+H2O2 (in IAA biosynthesis I); tryptamine+O2+NADPH->N-hydroxyl-tryptamine+H2O+NADP+ (in IAA biosynthesis I)

Members (10): Csa11g014940, Csa15g082810, Csa19g048480, LOC104701856, LOC104710884, LOC104717329, LOC104730467, LOC104747835, LOC104750587, LOC104766803